A KEGG organism pathway
Organism: Cellulomonas fengjieae (Prokaryotes > Bacteria > Actinomycetota > Cellulomonas)
The steps and any description are KEGG's general ones. This genome's genes are matched to them by orthology.

Reactions:
* 2-Oxo-3-hydroxy-4-phosphobutanoate <=> O-Phospho-4-hydroxy-L-threonine. O-Phospho-4-hydroxy-L-threonine + 2-Oxoglutarate <=> 2-Oxo-3-hydroxy-4-phosphobutanoate + L-Glutamate (R05085, EC 2.6.1.52). Catalysed by phosphoserine aminotransferase: KG102_02525.
* Pyridoxine phosphate => Pyridoxal phosphate. Pyridoxine phosphate + Oxygen <=> Hydrogen peroxide + Pyridoxal phosphate (R00278, EC 1.4.3.5). Catalysed by pyridoxamine 5'-phosphate oxidase: pdxH (KG102_17970).
* D-Ribose 5-phosphate + D-Glyceraldehyde 3-phosphate + L-Glutamine => Pyridoxal phosphate. D-Ribose 5-phosphate + D-Glyceraldehyde 3-phosphate + L-Glutamine <=> Pyridoxal phosphate + L-Glutamate + 3 H2O + Orthophosphate (R10089, EC 4.3.3.6). Catalysed by pyridoxal 5'-phosphate synthase pdxS subunit: pdxS (KG102_09590); pyridoxal 5'-phosphate synthase pdxT subunit: pdxT (KG102_09580).
* O-Phospho-4-hydroxy-L-threonine => 4-Hydroxy-L-threonine. O-Phospho-4-hydroxy-L-threonine + H2O <=> 4-Hydroxy-L-threonine + Orthophosphate (R05086, EC 4.2.3.1). Catalysed by threonine synthase: KG102_03925.
* Pyridoxine <=> Pyridoxal. Pyridoxine + Oxygen <=> Pyridoxal + Hydrogen peroxide (R01711, EC 1.4.3.5). Catalysed by pyridoxamine 5'-phosphate oxidase: pdxH.
* Pyridoxamine phosphate => Pyridoxal phosphate. Pyridoxamine phosphate + H2O + Oxygen <=> Pyridoxal phosphate + Ammonia + Hydrogen peroxide (R00277, EC 1.4.3.5). Catalysed by pyridoxamine 5'-phosphate oxidase: pdxH.
* Pyridoxamine <=> Pyridoxal. Pyridoxamine + H2O + Oxygen <=> Pyridoxal + Ammonia + Hydrogen peroxide (R01710, EC 1.4.3.5). Catalysed by pyridoxamine 5'-phosphate oxidase: pdxH.

Name of this pathway: Vitamin B6 metabolism - Cellulomonas fengjieae
KEGG pathway cfen00750
Class: Metabolism > Metabolism of cofactors and vitamins

Modules complete in this genome:
* Pyridoxal phosphate biosynthesis, R5P + glyceraldehyde-3P + glutamine => pyridoxal-P (M00916)
